Chorismate biosynthesis in Roseibium aggregatum

Class: Metabolic intermediate biosynthesis. Proteins placed by automatic annotation (unreviewed entries).

Sub-pathway: chorismate from D-erythrose 4-phosphate and phosphoenolpyruvate
Step 2 of 7: 3-dehydroquinate synthase (EC 4.2.3.4). Genes: aroB (LAL4801_04575, A0A0M6Y9M5)
  7-phospho-2-dehydro-3-deoxy-D-arabino-heptonate = 3-dehydroquinate + phosphate [RHEA:21968]
Step 3 of 7: 3-dehydroquinate dehydratase (EC 4.2.1.10). Genes: aroQ_2 (LAL4801_03676, A0A0M6Y6C4)
  3-dehydroquinate = 3-dehydroshikimate + H2O [RHEA:21096]
Step 4 of 7: shikimate dehydrogenase (NADP(+)) (EC 1.1.1.25). Genes: aroE_1 (LAL4801_01945, A0A0M6Y078), aroE_2 (LAL4801_04916, A0A0M6YB34)
  shikimate + NADP(+) = 3-dehydroshikimate + NADPH + H(+) [RHEA:17737]
Step 5 of 7: shikimate kinase (EC 2.7.1.71). Genes: aroK (LAL4801_04576, A0A0M6YBC6)
  shikimate + ATP = 3-phosphoshikimate + ADP + H(+) [RHEA:13121]
Step 6 of 7: 3-phosphoshikimate 1-carboxyvinyltransferase (EC 2.5.1.19). Genes: aroA (LAL4801_02907, A0A0M6Y447)
  3-phosphoshikimate + phosphoenolpyruvate = 5-O-(1-carboxyvinyl)-3-phosphoshikimate + phosphate [RHEA:21256]
Step 7 of 7: chorismate synthase (EC 4.2.3.5). Genes: aroC (LAL4801_03539, A0A0M6Y4R4)
  5-O-(1-carboxyvinyl)-3-phosphoshikimate = chorismate + phosphate [RHEA:21020]
